Complex: Predicted complex CHD3-CHD4-CHD5-GATAD2A and others
Organism: Homo sapiens
Complex Portal accession: CPX-13934

Components:
1. MTA2 (Metastasis-associated protein MTA2, UniProt O94776)
2. MBD3 (Methyl-CpG-binding domain protein 3, UniProt O95983)
3. CHD3 (ATP-dependent chromatin remodeler CHD3, UniProt Q12873)
4. CHD4 (ATP-dependent chromatin remodeler CHD4, UniProt Q14839)
5. GATAD2A (Transcriptional repressor p66-alpha, UniProt Q86YP4)
6. CHD5 (ATP-dependent chromatin remodeler CHD5, UniProt Q8TDI0)
7. HDAC2 (Histone deacetylase 2, UniProt Q92769)
8. MTA3 (Metastasis-associated protein MTA3, UniProt Q9BTC8)
9. SALL4 (Sal-like protein 4, UniProt Q9UJQ4)
10. ZMYND8 (MYND-type zinc finger-containing chromatin reader ZMYND8, UniProt Q9ULU4)

hu.MAP: huMAP3_03905.1
Evidence: machine learning method evidence used in automatic assertion (ECO:0008004)